Organism: Setaria italica
Source: SetariaCyc table of 20230103 (computationally predicted pathway/genome database)

Steps:
1. β-D-fructofuranose 1,6-bisphosphate => hamamelose-2^1,5-bisphosphate
   no enzyme is linked to this step in the database
2. hamamelose-2^1,5-bisphosphate + 2 H2O => hamamelose + 2 phosphate
   no enzyme is linked to this step in the database
3. hamamelose => 2-carboxy-D-arabinitol
   no enzyme is linked to this step in the database
4. H2O + 2-carboxy-D-arabinitol 1-phosphate => phosphate + 2-carboxy-D-arabinitol (EC 3.1.3.63)
   enzyme: 2-carboxy-D-arabinitol-1-phosphatase, encoded by Seita.9G287200, Seita.1G219400, Seita.6G112000, Seita.6G148800, Seita.7G320900, Seita.3G208900, Seita.2G323200

Genes (7): Seita.9G287200, Seita.1G219400, Seita.6G112000, Seita.6G148800, Seita.7G320900, Seita.3G208900, Seita.2G323200

Pathway name: CA1P biosynthesis

Identifier: PWYQT-4433
Synonyms: 2-carboxy-D-arabinitol 1-phosphate biosynthesis
Pathway class: Sugar Derivative Biosynthesis

Summary (from the reference record of this pathway):
General Information: 2-carboxy-D-arabinitol 1-phosphate (CA1P) limits photosynthetic CO2 assimilation at low light because it is a potent, naturally occurring inhibitor of Rubisco (ribulose-1,5-bisphosphate carboxylase/oxygenase; see Calvin-Benson-Bassham cycle). Indeed, Rubisco is only active when an essential lysine residue within the large subunit is carbamylated with CO2 followed by coordination of Mg2+ to form a ternary complex at the catalytic site [PMID 11848907]. CA1P is a naturally occurring analogue of the transition-state of the carboxylase reaction. Its tight binding to the active site of carbamylated Rubisco inhibits the enzyme's catalytic activity [PMID 16593807]. CA1P is important in the diurnal regulation of photosynthesis, particularly during periods of low irradiance or darkness. On transition from dark to light, Rubisco activase promotes the release of CA1P from the catalytic site of Rubisco, and free CA1P is rendered noninhibitory by the action of a light-activated CA1P-phosphatase. CA1P has been shown to be synthesized in a variety of plant species including Arabidopsis thaliana [PMID 16668153] but its biosynthetic pathway has only been determined by radiotracer experiments [PMID 16669073, 11917127] and no enzymes of this biosynthetic process have been characterized.
